Asparagine degradation I

Organism: Camelina sativa
Source: Plant Reactome R-CST-1119393; GO: obsolete L-asparagine catabolic process via L-aspartate (GO:0033345)

Inferred computationally, by protein orthology, from the curated rice pathway; names of forms and residue numbers follow that pathway's proteins.

Parent pathway: Amino acid catabolism

Steps in order:

Step 1. Asparaginase
H2O + L-Asn -> L-Asp + NH3
Takes place in: cytosol
Catalyst: asparaginase, asparaginase activity (EC 3.5.1.1)
Where:
  L-Asn = L-asparagine zwitterion
  L-Asp = L-aspartate(1-)
  asparaginase = any of Homologues of L-asparaginase 4 precursor (LOC_OS04G58600.1), Homologues of L-asparaginase precursor protein (LOC_OS04G46370.1), Homologues of asparaginase (LOC_Os03g40070), Homologues of asparaginase (LOC_Os04g55710)
  Homologues of L-asparaginase 4 precursor (LOC_OS04G58600.1) = any of LOC104705323, Csa02g001670, LOC104737716
  Homologues of L-asparaginase precursor protein (LOC_OS04G46370.1) = any of LOC104738920, LOC104762269, Csa11g097350
  Homologues of asparaginase (LOC_Os03g40070) = any of LOC104708286, LOC104769013, LOC104734830
  Homologues of asparaginase (LOC_Os04g55710) = any of LOC104765450, Csa01g018800, Csa15g020990
Leads to: step 2
Leads on, in another pathway, to: Aspartate aminotransferase (in Aspartate biosynthesis I); Conversion of L-Glu to L-Asp (in Asparagine biosynthesis)

Step 2. Aspartate aminotransferase
L-Asp + 2OG -> L-Glu + OA
Takes place in: cytosol
Where:
  2OG = 2-oxoglutarate(2-)
  L-Glu = L-glutamate(1-)
  OA = oxaloacetate(2-)

Genes (12): Csa01g018800, Csa02g001670, Csa11g097350, Csa15g020990, LOC104705323, LOC104708286, LOC104734830, LOC104737716, LOC104738920, LOC104762269, LOC104765450, LOC104769013